Cell cycle organisation > DNA replication > elongation > DNA polymerase epsilon complex > non-catalytic component Dpb2
Daucus carota, MapMan bin assignment (PLAZA 5.0)

Identifier: 13.2.3.3.2
Parent bin: Cell cycle organisation > DNA replication > elongation > DNA polymerase epsilon complex

Genes assigned to this bin (1):
- DCAR_023267
